Organism: Aquipluma nitroreducens. Proteins placed by automatic annotation (unreviewed entries).

Sub-pathway: 1,4-dihydroxy-2-naphthoate from chorismate
Step 2 of 7: 2-succinyl-5-enolpyruvyl-6-hydroxy-3-cyclohexene-1-carboxylic-acid synthase (EC 2.2.1.9). Genes: menD (AQPE_1718, A0A5K7S7M9)
  isochorismate + 2-oxoglutarate + H(+) = 5-enolpyruvoyl-6-hydroxy-2-succinyl-cyclohex-3-ene-1-carboxylate + CO2 [RHEA:25593]
Step 6 of 7: 1,4-dihydroxy-2-naphthoyl-CoA synthase (EC 4.1.3.36). Genes: menB (AQPE_1717, A0A5K7S7L5)
  2-succinylbenzoyl-CoA + H(+) = 1,4-dihydroxy-2-naphthoyl-CoA + H2O [RHEA:26562]

Pathway: 1,4-dihydroxy-2-naphthoate biosynthesis (quinol/quinone metabolism) in Aquipluma nitroreducens.
